EMBL GEMs Roseovarius azorensis DSM 100674: Citric Acid Cycle
Organism: Roseovarius azorensis DSM 100674
9 reactions and 12 genes.
The model file names no subsystems; reactions are grouped by the subsystem or pathway that their identifiers have in BiGG, VMH, KEGG or MetaCyc, so a group may be only a fragment of its pathway.

1. Oxoglutarate dehydrogenase (dihydrolipoamide S-succinyltransferase) (AKGDb), EC 2.3.1.61
   CoA + S Succinyldihydrolipoamide → Succinyl-CoA + Dihydrolipoamide  (cytosol)
   Genes: WP_093035415.1

2. Succinyl-CoA synthetase (ADP-forming) (SUCOAS), EC 6.2.1.5
   ATP + CoA + Succinate ⇌ ADP + Phosphate + Succinyl-CoA  (cytosol)
   Genes: WP_093035406.1 and WP_093035409.1

3. Fumarase (FUM), EC 4.2.1.2
   Fumarate + H2O ⇌ L-Malate  (cytosol)
   Genes: WP_093031758.1 or WP_093039308.1 or (WP_093035801.1 and WP_093035804.1)

4. Malate dehydrogenase (MDH), EC 1.1.1.37
   L-Malate + NAD+ ⇌ H+ + NADH + Oxaloacetate  (cytosol)
   Genes: WP_093035403.1 or WP_093039035.1

5. Citrate synthase (CS), EC 2.3.3.3
   Acetyl-CoA + H2O + Oxaloacetate → Citrate + CoA + H+  (cytosol)
   Genes: WP_093038949.1

6. Aconitase (ACONT), EC 4.2.1.3
   Citrate ⇌ Isocitrate  (cytosol)
   Genes: WP_093034129.1

7. Aconitase (half-reaction B, Isocitrate hydro-lyase) (ACONTb), EC 4.2.1.3
   Cis-Aconitate + H2O ⇌ Isocitrate  (cytosol)
   Genes: WP_093034129.1

8. Isocitrate dehydrogenase (NADP) (ICDHyr), EC 1.1.1.42
   Isocitrate + NADP+ ⇌ 2-Oxoglutarate + CO2 + NADPH  (cytosol)
   Genes: WP_093038155.1

9. Aconitase (half-reaction A, Citrate hydro-lyase) (ACONTa), EC 4.2.1.3
   Citrate ⇌ Cis-Aconitate + H2O  (cytosol)
   Genes: WP_093034129.1

Genes: WP_093034129.1, WP_093035415.1, WP_093038949.1, WP_093031758.1, WP_093039308.1, WP_093035801.1, WP_093035804.1, WP_093038155.1, WP_093035403.1, WP_093039035.1, WP_093035406.1, WP_093035409.1